# Carbon fixation in photosynthetic organisms - Cucurbita pepo subsp. pepo (vegetable marrow)
KEGG pathway cpep00710
Organism: Cucurbita pepo subsp. pepo (vegetable marrow) (Eukaryotes > Plants > Eudicots > Cucumber family)
Projected from a reference pathway through KEGG orthologs, so not all of it need apply to this organism.
Class: Metabolism > Energy metabolism

C4-dicarboxylic acid cycle, NAD - malic enzyme type (module M00171, complete in this genome):
Step 1: Phosphoenolpyruvate => Oxaloacetate. Orthophosphate + Oxaloacetate <=> H2O + Phosphoenolpyruvate + CO2 (R00345, EC 4.1.1.31). Catalysed by phosphoenolpyruvate carboxylase: 111787976, PPC4 (111808554), PPC3 (111796737), 111793177, 111811405.
Step 2: Oxaloacetate <=> L-Aspartate. L-Aspartate + 2-Oxoglutarate <=> Oxaloacetate + L-Glutamate (R00355, EC 2.6.1.1). Catalysed by aspartate aminotransferase, cytoplasmic: ASP3 (111788176), 111796879; aspartate aminotransferase, mitochondrial: 111776287, 111792992, 111803841.
Step 3: L-Aspartate <=> Oxaloacetate. Reaction R00355 (ASP3, 111796879, 111776287, 111792992, 111803841), as in step 2 of module M00171.
Step 4: Oxaloacetate => (S)-Malate. (S)-Malate + NAD+ <=> Oxaloacetate + NADH + H+ (R00342, EC 1.1.1.37). Catalysed by malate dehydrogenase: 111779359, 111790231, C-NAD-MDH1 (111807156); malate dehydrogenase: 111781951, 111779577, MDH (111792270), 111803283, MMDH1 (111799161), 111809931.
Step 5: (S)-Malate => Pyruvate. (S)-Malate + NAD+ <=> Pyruvate + CO2 + NADH + H+ (R00214, EC 1.1.1.39). Catalysed by malate dehydrogenase (decarboxylating): NAD-ME2 (111779018), 111791420, 111799614.
Step 6: Pyruvate <=> L-Alanine. L-Alanine + 2-Oxoglutarate <=> Pyruvate + L-Glutamate (R00258, EC 2.6.1.2). Catalysed by alanine transaminase: ALAAT2 (111778284), 111790958, 111806589; glutamate--glyoxylate aminotransferase: 111785992, 111808545, 111802408, 111804951, 111802348.
Step 7: L-Alanine <=> Pyruvate. Reaction R00258 (ALAAT2, 111790958, 111806589, 111785992, 111808545, 111802408, 111804951, 111802348), as in step 6 of module M00171.
Step 8: Pyruvate => Phosphoenolpyruvate. ATP + Pyruvate + Orthophosphate <=> AMP + Phosphoenolpyruvate + Diphosphate (R00206, EC 2.7.9.1). Catalysed by pyruvate, orthophosphate dikinase: PPDK (111789839).

C4-dicarboxylic acid cycle, NADP - malic enzyme type (module M00172, complete in this genome):
Step 1: Phosphoenolpyruvate => Oxaloacetate. Reaction R00345 (111787976, PPC4, PPC3, 111793177, 111811405), as in step 1 of module M00171.
Step 2: Oxaloacetate => (S)-Malate. (S)-Malate + NADP+ <=> Oxaloacetate + NADPH + H+ (R00343, EC 1.1.1.82). Catalysed by malate dehydrogenase (NADP+): 111801663.
Step 3: (S)-Malate <=> Pyruvate + CO2. (S)-Malate + NADP+ <=> Pyruvate + CO2 + NADPH + H+ (R00216, EC 1.1.1.40). Catalysed by malate dehydrogenase (oxaloacetate-decarboxylating)(NADP+): 111788678, 111780202, 111806655, 111806349, 111805606, 111798154, 111793455, 111791018.
Step 4: Pyruvate => Phosphoenolpyruvate. Reaction R00206 (PPDK), as in step 8 of module M00171.

Reductive pentose phosphate cycle (Calvin cycle) (module M00165, partly present):
Step 1: CO2 + D-Ribulose 1,5-bisphosphate => 3-Phospho-D-glycerate. D-Ribulose 1,5-bisphosphate + CO2 + H2O <=> 2 3-Phospho-D-glycerate (R00024, EC 4.1.1.39). Catalysed by ribulose-bisphosphate carboxylase small chain: 111777961, 111802721.
Step 2: 3-Phospho-D-glycerate => 3-Phospho-D-glyceroyl phosphate. ATP + 3-Phospho-D-glycerate <=> ADP + 3-Phospho-D-glyceroyl phosphate (R01512, EC 2.7.2.3). Catalysed by phosphoglycerate kinase: 111777476, 111791800, 111792135, 111794773, 111811554.
Step 3: 3-Phospho-D-glyceroyl phosphate => D-Glyceraldehyde 3-phosphate. D-Glyceraldehyde 3-phosphate + Orthophosphate + NAD+ <=> 3-Phospho-D-glyceroyl phosphate + NADH + H+ (R01061, EC 1.2.1.12). Catalysed by glyceraldehyde 3-phosphate dehydrogenase (phosphorylating): 111782639, 111782640, 111776302, 111777887, 111811116, 111808987, 111792637, 111794774, 111802536, 111802537, 111808990. Alternatively: D-Glyceraldehyde 3-phosphate + Orthophosphate + NADP+ <=> 3-Phospho-D-glyceroyl phosphate + NADPH + H+ (R01063, EC 1.2.1.13). Catalysed by glyceraldehyde-3-phosphate dehydrogenase (NADP+) (phosphorylating): 111785270, 111791267, 111797116, 111792213.
Step 4: D-Glyceraldehyde 3-phosphate <=> Glycerone phosphate (R01015, EC 5.3.1.1). Catalysed by triosephosphate isomerase (TIM): 111776843, 111777427, 111794477, 111794478, 111795181.
Step 5: D-Glyceraldehyde 3-phosphate + Glycerone phosphate => D-Fructose 1,6-bisphosphate. D-Fructose 1,6-bisphosphate <=> Glycerone phosphate + D-Glyceraldehyde 3-phosphate (R01068, EC 4.1.2.13). Catalysed by fructose-bisphosphate aldolase, class I: 111786486, 111787723, 111781867, 111784549, 111784315, 111776953, 111791807, 111803562, 111795850, 111800274, 111808343, 111797149.
Step 6: D-Fructose 1,6-bisphosphate => D-Fructose 6-phosphate. D-Fructose 1,6-bisphosphate + H2O <=> D-Fructose 6-phosphate + Orthophosphate (R00762, EC 3.1.3.11). Catalysed by fructose-1,6-bisphosphatase I: 111781510, 111782221, FBP (111787633), 111811144, 111803306, 111797519.
Step 7: D-Fructose 6-phosphate + D-Glyceraldehyde 3-phosphate <=> D-Erythrose 4-phosphate + D-Xylulose 5-phosphate (R01067, EC 2.2.1.1). Catalysed by transketolase: 111800488, 111806947, 111790597.
Step 8: D-Erythrose 4-phosphate + Glycerone phosphate => Sedoheptulose 1,7-bisphosphate. Sedoheptulose 1,7-bisphosphate <=> Glycerone phosphate + D-Erythrose 4-phosphate (R01829, EC 4.1.2.13). Catalysed by fructose-bisphosphate aldolase, class I: 111786486, 111787723, 111781867, 111784549, 111784315, 111776953, 111791807, 111803562, 111795850, 111800274, 111808343, 111797149.
Step 9: From the product of step 7: D-Erythrose 4-phosphate + D-Fructose 6-phosphate => Sedoheptulose 7-phosphate + D-Glyceraldehyde 3-phosphate. Sedoheptulose 7-phosphate + D-Glyceraldehyde 3-phosphate <=> D-Erythrose 4-phosphate + D-Fructose 6-phosphate (R08575, EC 2.2.1.2). Catalysed by transaldolase: 111800373, 111795943, 111791070.
Step 10: From the product of step 8: Sedoheptulose 1,7-bisphosphate => Sedoheptulose 7-phosphate. Sedoheptulose 1,7-bisphosphate + H2O <=> Sedoheptulose 7-phosphate + Orthophosphate (R01845, EC 3.1.3.37). Catalysed by sedoheptulose-bisphosphatase: 111789185, SBPASE (111777318).
Step 11: Sedoheptulose 7-phosphate + D-Glyceraldehyde 3-phosphate <=> D-Ribose 5-phosphate + D-Xylulose 5-phosphate (R01641, EC 2.2.1.1). Catalysed by transketolase: 111800488, 111806947, 111790597.
Step 12: D-Ribose 5-phosphate <=> D-Ribulose 5-phosphate (R01056, EC 5.3.1.6). Catalysed by ribose 5-phosphate isomerase A: 111785559, 111785349, 111784752, 111785796, 111785434, 111787087, 111777246, 111798831, 111801743, 111789934, 111804947, 111809249.
Step 13: From the product of step 11: D-Xylulose 5-phosphate => D-Ribulose 5-phosphate. D-Ribulose 5-phosphate <=> D-Xylulose 5-phosphate (R01529, EC 5.1.3.1). Catalysed by ribulose-phosphate 3-epimerase: 111785715, 111783213, 111809396, 111803638.
Step 14: D-Ribulose 5-phosphate => D-Ribulose 1,5-bisphosphate. ATP + D-Ribulose 5-phosphate <=> ADP + D-Ribulose 1,5-bisphosphate (R01523, EC 2.7.1.19). Catalysed by phosphoribulokinase: 111776489, 111809883, PRK (111794355).

Further reactions:
Oxaloacetate => Phosphoenolpyruvate. ATP + Oxaloacetate <=> ADP + Phosphoenolpyruvate + CO2 (R00341, EC 4.1.1.49). Catalysed by phosphoenolpyruvate carboxykinase (ATP): 111788715, 111781678, 111804276, 111799932, 111810304.

Compounds on the reference map, across all species:
H2O; CO2; Pyruvate; Oxaloacetate; L-Alanine; L-Aspartate; Phosphoenolpyruvate; D-Fructose 6-phosphate; Glycerone phosphate; D-Ribose 5-phosphate; D-Glyceraldehyde 3-phosphate; (S)-Malate; 3-Phospho-D-glycerate; D-Ribulose 5-phosphate; D-Xylulose 5-phosphate; 3-Phospho-D-glyceroyl phosphate; D-Erythrose 4-phosphate; D-Fructose 1,6-bisphosphate; Sedoheptulose 1,7-bisphosphate; D-Ribulose 1,5-bisphosphate; Sedoheptulose 7-phosphate

Modules complete in this genome:
C4-dicarboxylic acid cycle, phosphoenolpyruvate carboxykinase type (M00170)
C4-dicarboxylic acid cycle, NAD - malic enzyme type (M00171)
C4-dicarboxylic acid cycle, NADP - malic enzyme type (M00172)
CAM (Crassulacean acid metabolism), dark (M00168)
CAM (Crassulacean acid metabolism), light (M00169)

Related pathways:
Glycolysis / Gluconeogenesis; Phenylalanine, tyrosine and tryptophan biosynthesis; Glyoxylate and dicarboxylate metabolism
